AMP biosynthesis via de novo pathway in Eggerthia catenaformis OT 569 = DSM 20559

Class: Purine metabolism. Proteins placed by automatic annotation (unreviewed entries).

Sub-pathway: AMP from IMP
Step 1 of 2: adenylosuccinate synthase (EC 6.3.4.4). Genes: purA (HMPREF9943_00640, M2P9Q1)
  IMP + L-aspartate + GTP = N(6)-(1,2-dicarboxyethyl)-AMP + GDP + phosphate + 2 H(+) [RHEA:15753]
Step 2 of 2: adenylosuccinate lyase (EC 4.3.2.2). Genes: HMPREF9943_01398 (M2P7I8)
  N(6)-(1,2-dicarboxyethyl)-AMP = fumarate + AMP [RHEA:16853]
  (2S)-2-[5-amino-1-(5-phospho-beta-D-ribosyl)imidazole-4-carboxamido]succinate = 5-amino-1-(5-phospho-beta-D-ribosyl)imidazole-4-carboxamide + fumarate [RHEA:23920]
